MapMan bin: RNA processing > RNA modification > N6-threonylcarbamoylation > KEOPS/EKC threonylcarbamoyl-AMP synthase complex > component KAE1
Species: Aquilegia oxysepala
Database: MapMan bin assignment (PLAZA 5.0)
Identifier: 16.5.2.2.1
Parent bin: RNA processing > RNA modification > N6-threonylcarbamoylation > KEOPS/EKC threonylcarbamoyl-AMP synthase complex

Genes assigned to this bin (2):
- Aqoxy2G03656
- Aqoxy1G02652
